Organism: Eragrostis curvula
Source: MapMan bin assignment (PLAZA 5.0)

Genes assigned to this bin (4):
EJB05_00947, EJB05_34375, EJB05_50017, EJB05_50020

MapMan bin: Protein translocation > mitochondrion > inner mitochondrion membrane TIM22 insertion system > component Tim9
Identifier: 23.2.4.3
Parent bin: Protein translocation > mitochondrion > inner mitochondrion membrane TIM22 insertion system
